L-kynurenine degradation in Halobacillus karajensis

Class: Amino-acid degradation. Proteins placed by automatic annotation (unreviewed entries).

Sub-pathway: L-alanine and anthranilate from L-kynurenine
Step 1 of 1: kynureninase (EC 3.7.1.3). Genes: kynU (BN983_01421, A0A024P3H2)
  3-hydroxy-L-kynurenine + H2O = 3-hydroxyanthranilate + L-alanine + H(+) [RHEA:25143]
  L-kynurenine + H2O = anthranilate + L-alanine + H(+) [RHEA:16813]
